Riboflavin metabolism - Desertifilum tharense
KEGG pathway dtb00740
Organism: Desertifilum tharense (Prokaryotes > Bacteria > Cyanobacteriota > Desertifilum)
The steps and any description are KEGG's general ones. This genome's genes are matched to them by orthology.
Only part of this genome's gene assignments is listed here.
Class: Metabolism > Metabolism of cofactors and vitamins

Reactions
GTP => 2,5-Diamino-6-(5-phospho-D-ribosylamino)pyrimidin-4(3H)-one. GTP + 4 H2O <=> Formate + 2,5-Diamino-6-(5-phospho-D-ribosylamino)pyrimidin-4(3H)-one + 2 Orthophosphate (R00425, EC 3.5.4.25). Catalysed by 3,4-dihydroxy 2-butanone 4-phosphate synthase / GTP cyclohydrolase II: ribBA (BH720_016940).
D-Ribulose 5-phosphate => L-3,4-Dihydroxybutan-2-one 4-phosphate. D-Ribulose 5-phosphate <=> L-3,4-Dihydroxybutan-2-one 4-phosphate + Formate (R07281, EC 4.1.99.12). Catalysed by 3,4-dihydroxy 2-butanone 4-phosphate synthase / GTP cyclohydrolase II: ribBA.
6,7-Dimethyl-8-(D-ribityl)lumazine => Riboflavin. 2 6,7-Dimethyl-8-(D-ribityl)lumazine <=> Riboflavin + 5-Amino-6-(1-D-ribitylamino)uracil (R00066, EC 2.5.1.9). Catalysed by riboflavin synthase: ribE (BH720_021090).
FMN => Reduced FMN. Reduced FMN + NADP+ <=> FMN + NADPH + H+ (R05706, EC 1.5.1.38). Catalysed by FMN reductase: ssuE (BH720_010135).
